A KEGG organism pathway
Organism: Romboutsia hominis (Prokaryotes > Bacteria > Clostridia > Romboutsia)
Genes are placed on KEGG's reference pathway by orthology. The organism may not use every step.
Only part of this genome's gene assignments is listed here.

## Reaction sequence 1 (genes listed for only part of it)
(1) Propanoyl-CoA => (S)-Methylmalonyl-CoA. Reaction R01859.
(2) (S)-Methylmalonyl-CoA <=> (R)-Methylmalonyl-CoA. (R)-Methylmalonyl-CoA <=> (S)-Methylmalonyl-CoA (R02765, EC 5.1.99.1). Catalysed by methylmalonyl-CoA/ethylmalonyl-CoA epimerase: FRIFI_1489.
(3) (R)-Methylmalonyl-CoA <=> Succinyl-CoA (R00833, EC 5.4.99.2). Catalysed by methylmalonyl-CoA mutase, N-terminal domain: FRIFI_1492; methylmalonyl-CoA mutase, C-terminal domain: FRIFI_1491.

## Further reactions
  L-Leucine <=> 4-Methyl-2-oxopentanoate. L-Leucine + 2-Oxoglutarate <=> 4-Methyl-2-oxopentanoate + L-Glutamate (R01090, EC 2.6.1.42). Catalysed by branched-chain amino acid aminotransferase: FRIFI_1186.
  Enzyme N6-(dihydrolipoyl)lysine => Enzyme N6-(lipoyl)lysine. Enzyme N6-(dihydrolipoyl)lysine + NAD+ <=> Enzyme N6-(lipoyl)lysine + NADH + H+ (R07618, EC 1.8.1.4). Catalysed by dihydrolipoyl dehydrogenase: FRIFI_2471.
  (S)-2-Methylbutanoyl-CoA => 2-Methylbut-2-enoyl-CoA. (S)-2-Methylbutanoyl-CoA + Acceptor <=> 2-Methylbut-2-enoyl-CoA + Reduced acceptor (R03172, EC 1.3.8.1). Catalysed by butyryl-CoA dehydrogenase: FRIFI_1477.
  Acetyl-CoA <=> Acetoacetyl-CoA. 2 Acetyl-CoA <=> CoA + Acetoacetyl-CoA (R00238, EC 2.3.1.9). Catalysed by acetyl-CoA C-acetyltransferase: FRIFI_1478.
  2-Methylpropanoyl-CoA => 2-Methylprop-2-enoyl-CoA. 2-Methylpropanoyl-CoA + Acceptor <=> 2-Methylprop-2-enoyl-CoA + Reduced acceptor (R02661, EC 1.3.8.1). Catalysed by butyryl-CoA dehydrogenase: FRIFI_1477.
  (S)-Methylmalonate semialdehyde => Methylmalonate. (S)-Methylmalonate semialdehyde + NAD+ + H2O <=> Methylmalonate + NADH + H+ (R03869, EC 1.2.1.3). Catalysed by aldehyde dehydrogenase (NAD+): FRIFI_1453.
  L-Valine <=> 3-Methyl-2-oxobutanoic acid. L-Valine + 2-Oxoglutarate <=> 3-Methyl-2-oxobutanoic acid + L-Glutamate (R01214, EC 2.6.1.42). Catalysed by branched-chain amino acid aminotransferase: FRIFI_1186.
  L-Isoleucine <=> (S)-3-Methyl-2-oxopentanoic acid. L-Isoleucine + 2-Oxoglutarate <=> (S)-3-Methyl-2-oxopentanoic acid + L-Glutamate (R02199, EC 2.6.1.42). Catalysed by branched-chain amino acid aminotransferase: FRIFI_1186.

This pathway is Valine, leucine and isoleucine degradation - Romboutsia hominis.
KEGG pathway rhom00280
Class: Metabolism > Amino acid metabolism
